# Multi-process regulation > Programmed Cell Death (PCD) system > PCD regulatory protein (NSL1)

Organism: Chenopodium quinoa
Source: MapMan bin assignment (PLAZA 5.0)

Genes assigned to this bin (2):
- LOC110693660 (MACPF domain-containing protein NSL1-like)
- AUR62031066

Identifier: 27.2.12
Parent bin: Multi-process regulation > Programmed Cell Death (PCD) system
